# Multi-process regulation > calcium-dependent signalling > calcium sensor (CaM)

Organism: Oryza brachyantha
Source: MapMan bin assignment (PLAZA 5.0)

Genes assigned to this bin (4):
LOC102710699, OB01G20790, OB03G25190, OB07G32400

Identifier: 27.7.1
Parent bin: Multi-process regulation > calcium-dependent signalling
